Pyridoxine 5'-phosphate biosynthesis in Flavobacterium cucumis

Class: Cofactor biosynthesis. Proteins placed by automatic annotation (unreviewed entries).

Sub-pathway: pyridoxine 5'-phosphate from D-erythrose 4-phosphate
Step 3 of 5: phosphoserine transaminase (EC 2.6.1.52). Genes: serC (SAMN05443547_1864, A0A1M7ZXG1)
  O-phospho-L-serine + 2-oxoglutarate = 3-phosphooxypyruvate + L-glutamate [RHEA:14329]
  4-(phosphooxy)-L-threonine + 2-oxoglutarate = (R)-3-hydroxy-2-oxo-4-phosphooxybutanoate + L-glutamate [RHEA:16573]
Step 5 of 5: pyridoxine 5'-phosphate synthase (EC 2.6.99.2). Genes: pdxJ (SAMN05443547_0381, A0A1M7ZT57)
  3-amino-2-oxopropyl phosphate + 1-deoxy-D-xylulose 5-phosphate = pyridoxine 5'-phosphate + phosphate + 2 H2O + H(+) [RHEA:15265]
